S-adenosyl-L-methionine biosynthesis in Enterococcus ureasiticus

Class: Amino-acid biosynthesis. Proteins placed by automatic annotation (unreviewed entries).

Sub-pathway: S-adenosyl-L-methionine from L-methionine
Step 1 of 1: methionine adenosyltransferase (EC 2.5.1.6). Genes: metK (BCR21_10485, A0A1E5GGI2)
  L-methionine + ATP + H2O = S-adenosyl-L-methionine + phosphate + diphosphate [RHEA:21080]
